A KEGG organism pathway
Organism: Solanum dulcamara (climbing nightshade) (Eukaryotes > Plants > Eudicots > Nightshade family)
The steps and any description are KEGG's general ones. This genome's genes are matched to them by orthology.

## Reactions
* Plastoquinol + Oxidized plastocyanin => Plastoquinone + Reduced plastocyanin. Plastoquinol + 2 Oxidized plastocyanin + 2 H+ <=> Plastoquinone + 2 Reduced plastocyanin + 4 H+ (R03817, EC 7.1.1.6). Catalysed by cytochrome b6-f complex iron-sulfur subunit: 129870095.
* Plastoquinone + H2O => Plastoquinol + Oxygen. 2 H2O + 2 Plastoquinone + 4 hn <=> Oxygen + 2 Plastoquinol (R09503, EC 1.10.3.9). Catalysed by photosystem II P680 reaction center D1 protein: psbA (33910641), 129874507; photosystem II P680 reaction center D2 protein: psbD (33910657), 129892527, 129872604.
* Reduced plastocyanin + Oxidized ferredoxin => Oxidized plastocyanin + Reduced ferredoxin. Reduced plastocyanin + Oxidized ferredoxin + hn <=> Oxidized plastocyanin + Reduced ferredoxin (R09542, EC 1.97.1.12). Catalysed by photosystem I P700 chlorophyll a apoprotein A1: psaA (33910546); photosystem I P700 chlorophyll a apoprotein A2: psaB (33910601); photosystem I iron-sulfur center: psaC (33910549).

## Other genes on the map
* psbB (33910547): photosystem II CP47 chlorophyll apoprotein [K02704]
* psbC (33910569): photosystem II CP43 chlorophyll apoprotein [K02705]
* 129892921: photosystem II CP43 reaction center protein [K02705]
* psbE (33910623): photosystem II cytochrome b559 alpha subunit [K02707]
* psbF (33910624): photosystem II cytochrome b559 beta subunit [K02708]
* psbH (33910619): photosystem II phosphoprotein [K02709]
* psbI (33910615): photosystem II protein I [K02710]
* psbJ (33910571): photosystem II protein J [K02711]
* psbK (33910654): photosystem II protein K [K02712]
* psbM (33910635): photosystem II protein M [K02714]
* 129872345: oxygen-evolving enhancer protein 1, chloroplastic [K02716]
* 129874903: oxygen-evolving enhancer protein 1, chloroplastic [K02716]
* 129892234: oxygen-evolving enhancer protein 2, chloroplastic [K02717]
* 129894052: psbP-like protein 1, chloroplastic [K02717]
* 129876383: photosynthetic NDH subunit of lumenal location 3, chloroplastic [K08901]
* 129880162: photosynthetic NDH subunit of lumenal location 2, chloroplastic isoform X1 [K08901]
* 129873906: oxygen-evolving enhancer protein 3, chloroplastic-like [K08901]
* 129905066: photosystem II 10 kDa polypeptide, chloroplastic-like [K03541]
* 129891687: photosystem II 10 kDa polypeptide, chloroplastic [K03541]
* 129898961: photosystem II 22 kDa protein, chloroplastic [K03542]
* psbT (33910551): photosystem II protein T [K02718]
* 129900375: photosystem II reaction center W protein, chloroplastic-like [K02721]
* 129882773: photosystem II reaction center W protein, chloroplastic-like [K02721]
* 129876748: photosystem II core complex proteins psbY, chloroplastic [K02723]
* psbZ (33910634): photosystem II protein Z [K02724]
* 129891980: photosystem II repair protein PSB27-H1, chloroplastic [K08902]
* 129882707: photosystem II reaction center PSB28 protein, chloroplastic [K08903]
* 129900589: photosystem I reaction center subunit II, chloroplastic [K02692]
* 129898848: photosystem I reaction center subunit IV A, chloroplastic [K02693]
* 129882690: photosystem I reaction center subunit IV B, chloroplastic [K02693]
* 129873506: photosystem I reaction center subunit III, chloroplastic-like [K02694]
* 129873507: photosystem I reaction center subunit III, chloroplastic-like [K02694]
* 129891701: photosystem I reaction center subunit V, chloroplastic [K08905]
* 129899182: photosystem I reaction center subunit VI-1, chloroplastic-like [K02695]
* 129899208: photosystem I reaction center subunit VI, chloroplastic-like [K02695]
* 129894179: photosystem I reaction center subunit VI, chloroplastic-like [K02695]
* psaI (33910558): photosystem I subunit VIII [K02696]
* psaJ (33910645): photosystem I subunit IX [K02697]
* 129888939: photosystem I reaction center subunit psaK, chloroplastic [K02698]
* 129898637: photosystem I reaction center subunit XI, chloroplastic-like [K02699]
* 129898638: photosystem I reaction center subunit XI, chloroplastic-like [K02699]
* 129888634: photosystem I reaction center subunit N, chloroplastic [K02701]
* 129900673: photosystem I subunit O [K14332]
* petA (33910581): cytochrome f [K02634]
* petB (33910612): cytochrome b6 [K02635]
* petD (33910562): cytochrome b6/f complex subunit IV [K02637]
* petG (33910633): cytochrome b6/f complex subunit V [K02640]
* petN (33910656): cytochrome b6/f complex subunit VIII [K03689]
* 129902319: plastocyanin [K02638]
* 129885864: ferredoxin [K02639]
* 129899554: ferredoxin, root R-B1-like [K02639]
* 129886587: ferredoxin, root R-B2-like [K02639]
* 129889710: ferredoxin C 2, chloroplastic [K02639]
* 129903335: ferredoxin, root R-B1 [K02639]
* 129876982: ferredoxin [K02639]
* 129881083: ferredoxin, root R-B2-like [K02639]
* 129896416: ferredoxin C 1, chloroplastic [K02639]
* 129872906: ferredoxin--NADP reductase, root-type isozyme, chloroplastic isoform X1 [K02641; EC 1.18.1.2]
* 129873451: ferredoxin--NADP reductase, leaf-type isozyme, chloroplastic [K02641; EC 1.18.1.2]
* 129873266: cytochrome c6, chloroplastic [K08906]
* atpE (33910652): ATP synthase CF1 epsilon subunit [K02114]
* 129882461: ATP synthase epsilon chain, chloroplastic [K02114]
* 129882464: ATP synthase epsilon chain, chloroplastic-like [K02114]
* atpB (33910595): ATP synthase CF1 beta subunit [K02112; EC 7.1.2.2, 7.2.2.1]
* 129871505: ATP synthase gamma chain, chloroplastic-like [K02115]
* 129872922: ATP synthase gamma chain, chloroplastic [K02115]
* atpA (33910655): ATP synthase CF1 alpha subunit [K02111; EC 7.1.2.2, 7.2.2.1]
* 129899184: ATP synthase subunit delta, chloroplastic-like [K02113]
* 129880080: ATP synthase delta chain, chloroplastic [K02113]
* 129880735: ATP synthase subunit delta, chloroplastic-like [K02113]
* 129899244: ATP synthase subunit b', chloroplastic-like [K02109]
* 129899251: ATP synthase subunit b', chloroplastic-like [K02109]
* atpF (33910552): ATP synthase CF0 subunit I [K02109]
* 129880505: ATP synthase subunit b, chloroplastic [K02109]
* atpH (33910563): ATP synthase CF0 subunit III [K02110]
* atpI (33910609): ATP synthase CF0 subunit IV [K02108]

Name of this pathway: Photosynthesis - Solanum dulcamara (climbing nightshade)
KEGG pathway sdul00195
Class: Metabolism > Energy metabolism

## Modules complete in this genome
* F-type ATPase, prokaryotes and chloroplasts (M00157)
* Photosystem II (M00161)
* Photosystem I (M00163)
